A KEGG organism pathway
Organism: Lineus longissimus (bootlace worm) (Eukaryotes > Animals > other Protostomes > Ribbon worms)
Genes are placed on KEGG's reference pathway by orthology. The organism may not use every step.

## Reaction sequence 1 (genes listed for only part of it)
1) L-Methionine => S-Adenosyl-L-methionine. Orthophosphate + Diphosphate + S-Adenosyl-L-methionine <=> ATP + L-Methionine + H2O (R00177, EC 2.5.1.6). Catalysed by S-adenosylmethionine synthetase: 135491621, 135493683.
2) S-Adenosyl-L-methionine => S-Adenosylmethioninamine. S-Adenosyl-L-methionine + H+ <=> S-Adenosylmethioninamine + CO2 (R00178, EC 4.1.1.50). Catalysed by S-adenosylmethionine decarboxylase: 135486343.
3) S-Adenosylmethioninamine => 5'-Methylthioadenosine. S-Adenosylmethioninamine + Putrescine <=> 5'-Methylthioadenosine + Spermidine (R01920, EC 2.5.1.16). Catalysed by spermidine synthase: 135496692, 135497352.
4) 5'-Methylthioadenosine => 5-Methylthio-D-ribose. Reaction R01401. No gene is listed for this step.
5) 5-Methylthio-D-ribose => S-Methyl-5-thio-D-ribose 1-phosphate. ATP + 5-Methylthio-D-ribose <=> ADP + S-Methyl-5-thio-D-ribose 1-phosphate (R04143, EC 2.7.1.100). Catalysed by 5-methylthioribose kinase: 135495446.
  Alternative to steps 4-5: 5'-Methylthioadenosine => S-Methyl-5-thio-D-ribose 1-phosphate. 5'-Methylthioadenosine + Orthophosphate <=> Adenine + S-Methyl-5-thio-D-ribose 1-phosphate (R01402, EC 2.4.2.28). Catalysed by 5'-methylthioadenosine phosphorylase: 135486475.
6) S-Methyl-5-thio-D-ribose 1-phosphate <=> S-Methyl-5-thio-D-ribulose 1-phosphate (R04420, EC 5.3.1.23). Catalysed by methylthioribose-1-phosphate isomerase: 135486552.
7) S-Methyl-5-thio-D-ribulose 1-phosphate => 2,3-Diketo-5-methylthiopentyl-1-phosphate. S-Methyl-5-thio-D-ribulose 1-phosphate <=> 2,3-Diketo-5-methylthiopentyl-1-phosphate + H2O (R07392, EC 4.2.1.109). Catalysed by methylthioribulose-1-phosphate dehydratase: 135492555.
8) 2,3-Diketo-5-methylthiopentyl-1-phosphate => 2-Hydroxy-3-keto-5-methylthiopentenyl-1-phosphate. Reaction R07393. No gene is listed for this step.
9) 2-Hydroxy-3-keto-5-methylthiopentenyl-1-phosphate => 1,2-Dihydroxy-5-(methylthio)pent-1-en-3-one. Reaction R07394. No gene is listed for this step.
  Alternative to steps 8-9: 2,3-Diketo-5-methylthiopentyl-1-phosphate => 1,2-Dihydroxy-5-(methylthio)pent-1-en-3-one. 2,3-Diketo-5-methylthiopentyl-1-phosphate + H2O <=> 1,2-Dihydroxy-5-(methylthio)pent-1-en-3-one + Orthophosphate (R07395, EC 3.1.3.77). Catalysed by enolase-phosphatase E1: 135485690.
10) 1,2-Dihydroxy-5-(methylthio)pent-1-en-3-one => 4-Methylthio-2-oxobutanoic acid. 1,2-Dihydroxy-5-(methylthio)pent-1-en-3-one + Oxygen <=> 4-Methylthio-2-oxobutanoic acid + Formate (R07364, EC 1.13.11.54). Catalysed by 1,2-dihydroxy-3-keto-5-methylthiopentene dioxygenase: 135503476.
11) 4-Methylthio-2-oxobutanoic acid => L-Methionine. 4-Methylthio-2-oxobutanoic acid + L-Glutamate <=> L-Methionine + 2-Oxoglutarate (R07396, EC 2.6.1.5). Catalysed by tyrosine aminotransferase: 135495950.

## Reaction sequence 2
1) L-Methionine => S-Adenosyl-L-methionine. Reaction R00177 (135491621, 135493683), as in step 1 of reaction sequence 1.
2) S-Adenosyl-L-methionine => S-Adenosyl-L-homocysteine. S-Adenosyl-L-methionine + DNA cytosine <=> S-Adenosyl-L-homocysteine + 5-Methylcytosine in DNA (R04858, EC 2.1.1.37). Catalysed by DNA (cytosine-5)-methyltransferase 1: 135501247; DNA (cytosine-5)-methyltransferase 3B: 135488589.
3) S-Adenosyl-L-homocysteine => L-Homocysteine. S-Adenosyl-L-homocysteine + H2O <=> Adenosine + L-Homocysteine (R00192, EC 3.13.2.1). Catalysed by adenosylhomocysteinase: 135491734, 135495748.
4) L-Serine + L-Homocysteine => L-Cystathionine. L-Serine + L-Homocysteine <=> L-Cystathionine + H2O (R01290, EC 4.2.1.22). Catalysed by cystathionine beta-synthase: 135502476.

## Further reactions
  L-Cystathionine => L-Homocysteine. L-Cystathionine + H2O <=> L-Homocysteine + Ammonia + Pyruvate (R01286, EC 4.4.1.13). Catalysed by kynurenine---oxoglutarate transaminase / cysteine-S-conjugate beta-lyase / glutamine---phenylpyruvate transaminase: 135498544, 135498646, 135499107.
  L-Homocysteine => L-Methionine. 5-Methyltetrahydrofolate + L-Homocysteine <=> Tetrahydrofolate + L-Methionine (R00946, EC 2.1.1.13). Catalysed by 5-methyltetrahydrofolate--homocysteine methyltransferase: 135485493.
  L-Cystathionine <=> L-Cysteine. L-Cystathionine + H2O <=> L-Cysteine + Ammonia + 2-Oxobutanoate (R01001, EC 4.4.1.1). Catalysed by cystathionine gamma-lyase: 135486241.
  O-Acetyl-L-serine + Hydrogen sulfide => L-Cysteine. O-Acetyl-L-serine + Hydrogen sulfide <=> L-Cysteine + Acetate (R00897, EC 2.5.1.47). Catalysed by cysteine synthase: 135485214.
  4-Methylthio-2-oxobutanoic acid => L-Methionine. L-Methionine + H2O + Oxygen <=> 4-Methylthio-2-oxobutanoic acid + Ammonia + Hydrogen peroxide (R00648, EC 1.4.3.2). Catalysed by L-amino-acid oxidase: 135484249.
  S-Adenosyl-L-methionine => S-Adenosyl-L-homocysteine. S-Adenosyl-L-methionine + Glycine <=> S-Adenosyl-L-homocysteine + Sarcosine (R00367, EC 2.1.1.20). Catalysed by glycine N-methyltransferase: 135484419.
  S-Adenosylmethioninamine => 5'-Methylthioadenosine. S-Adenosylmethioninamine + Spermidine <=> 5'-Methylthioadenosine + Spermine (R02869, EC 2.5.1.22). Catalysed by spermine synthase: 135484462, 135491398, 135500300.
  1,2-Dihydroxy-5-(methylthio)pent-1-en-3-one => 3-(Methylthio)propanoate. 1,2-Dihydroxy-5-(methylthio)pent-1-en-3-one + Oxygen <=> 3-(Methylthio)propanoate + Formate + CO (R07363, EC 1.13.11.53). Catalysed by 1,2-dihydroxy-3-keto-5-methylthiopentene dioxygenase: 135503476.
  L-Homocysteine => L-Methionine. Betaine + L-Homocysteine <=> N,N-Dimethylglycine + L-Methionine (R02821, EC 2.1.1.5). Catalysed by betaine-homocysteine S-methyltransferase: 135482447, 135484100, 135484156, 135485181, 135497945, 135498145, 135498158.
  L-Homocysteine => L-Methionine. S-Methyl-L-methionine + L-Homocysteine <=> 2 L-Methionine (R11063, EC 2.1.1.10). Catalysed by homocysteine S-methyltransferase: 135494904.
  2-Oxobutanoate <=> (S)-2-Aminobutanoate. (S)-2-Aminobutanoate + 2-Oxoglutarate <=> 2-Oxobutanoate + L-Glutamate (R10991, EC 2.6.1.42). Catalysed by branched-chain amino acid aminotransferase: 135492442.
  (S)-2-Aminobutanoate => gamma-L-Glutamyl-L-2-aminobutyrate. ATP + L-Glutamate + (S)-2-Aminobutanoate <=> ADP + Orthophosphate + gamma-L-Glutamyl-L-2-aminobutyrate (R10993, EC 6.3.2.2). Catalysed by glutamate---cysteine ligase catalytic subunit: 135485375, 135493788, 135502916; glutamate---cysteine ligase regulatory subunit: 135500932.
  gamma-L-Glutamyl-L-2-aminobutyrate => Ophthalmate. ATP + gamma-L-Glutamyl-L-2-aminobutyrate + Glycine <=> ADP + Orthophosphate + Ophthalmate (R10994, EC 6.3.2.3). Catalysed by glutathione synthase: 135495429, 135497113.
  2-Oxobutanoate <=> (S)-2-Aminobutanoate. L-Alanine + 2-Oxobutanoate <=> Pyruvate + (S)-2-Aminobutanoate (R10992, EC 2.6.1.44). Catalysed by alanine-glyoxylate transaminase / (R)-3-amino-2-methylpropionate-pyruvate transaminase: 135495454.
  L-Cysteine <=> Pyruvate. L-Cysteine + H2O <=> Hydrogen sulfide + Pyruvate + Ammonia (R00782, EC 4.4.1.1, 4.4.1.13). Catalysed by kynurenine---oxoglutarate transaminase / cysteine-S-conjugate beta-lyase / glutamine---phenylpyruvate transaminase: 135498544, 135498646, 135499107; cystathionine gamma-lyase: 135486241.
  L-Cysteine => 3-Sulfino-L-alanine. L-Cysteine + Oxygen <=> 3-Sulfino-L-alanine (R00893, EC 1.13.11.20). Catalysed by cysteine dioxygenase: 135498608.
  3-Sulfino-L-alanine => 3-Sulfinylpyruvate. 3-Sulfino-L-alanine + 2-Oxoglutarate <=> 3-Sulfinylpyruvate + L-Glutamate (R02619, EC 2.6.1.1). Catalysed by aspartate aminotransferase, cytoplasmic: 135489223, 135497942; aspartate aminotransferase, mitochondrial: 135495655.
  Mercaptopyruvate => 3-Mercaptolactate. 3-Mercaptolactate + NAD+ <=> Mercaptopyruvate + NADH + H+ (R03104, EC 1.1.1.27). Catalysed by L-lactate dehydrogenase: 135487553.
  Mercaptopyruvate => Pyruvate. Mercaptopyruvate + Thioredoxin <=> Hydrogen sulfide + Pyruvate + Thioredoxin disulfide (R03105, EC 2.8.1.2). Catalysed by thiosulfate/3-mercaptopyruvate sulfurtransferase: 135495188.
  L-Cysteine <=> Mercaptopyruvate. L-Cysteine + 2-Oxoglutarate <=> Mercaptopyruvate + Glutamate (R00896, EC 2.6.1.1). Catalysed by aspartate aminotransferase, cytoplasmic: 135489223, 135497942; aspartate aminotransferase, mitochondrial: 135495655.
  L-Cysteate <=> 3-Sulfopyruvate. L-Cysteate + 2-Oxoglutarate <=> 3-Sulfopyruvate + L-Glutamate (R02433, EC 2.6.1.1). Catalysed by aspartate aminotransferase, cytoplasmic: 135489223, 135497942; aspartate aminotransferase, mitochondrial: 135495655.
  D-Cysteine => Pyruvate. D-Cysteine + H2O <=> Hydrogen sulfide + Ammonia + Pyruvate (R01874, EC 4.4.1.15). Catalysed by D-cysteine desulfhydrase: 135494484.
  L-Cystine => Thiocysteine. L-Cystine + H2O <=> Pyruvate + Ammonia + Thiocysteine (R02408, EC 4.4.1.1, 4.4.1.13). Catalysed by kynurenine---oxoglutarate transaminase / cysteine-S-conjugate beta-lyase / glutamine---phenylpyruvate transaminase: 135498544, 135498646, 135499107; cystathionine gamma-lyase: 135486241.
  L-Serine => Dehydroalanine. L-Serine <=> Dehydroalanine + H2O (R00590, EC 4.3.1.17). Catalysed by L-serine/L-threonine ammonia-lyase: 135483261.
  O-Phospho-L-serine <=> 3-Phosphonooxypyruvate. O-Phospho-L-serine + 2-Oxoglutarate <=> 3-Phosphonooxypyruvate + L-Glutamate (R04173, EC 2.6.1.52). Catalysed by phosphoserine aminotransferase: 135498913.
  3-Phosphonooxypyruvate <=> 3-Phospho-D-glycerate. 3-Phospho-D-glycerate + NAD+ <=> 3-Phosphonooxypyruvate + NADH + H+ (R01513, EC 1.1.1.95). Catalysed by D-3-phosphoglycerate dehydrogenase / 2-oxoglutarate reductase: 135500472.
  O-Phospho-L-serine => L-Cysteine. O-Phospho-L-serine + Hydrogen sulfide <=> L-Cysteine + Orthophosphate (R07274, EC 2.5.1.47). Catalysed by cysteine synthase: 135485214.
  (2R)-3-Sulfolactate <=> 3-Sulfopyruvate. (2R)-3-Sulfolactate + NAD+ <=> 3-Sulfopyruvate + NADH + H+ (R07136, EC 1.1.1.37). Catalysed by malate dehydrogenase: 135485562; malate dehydrogenase: 135483405.

The pathway described above: Cysteine and methionine metabolism - Lineus longissimus (bootlace worm)
KEGG pathway llon00270
Class: Metabolism > Amino acid metabolism

## Modules complete in this genome
  Methionine degradation (M00035)
  Methionine salvage pathway (M00034)
  Cysteine biosynthesis, homocysteine + serine => cysteine (M00338)
